Glucose homeostasis
Danio rerio pathway, WikiPathways WP661
This pathway was inferred from Homo sapiens pathway WP661.gpml (WP661_r141773) with a 100.0% conversion rate.
Classified as: glucose homeostasis pathway

An organism-level overview of Glucose homeostasis. At this moment the focus is on metabolites that can be measured in the plasma, but it would be nice to show the interaction between the different organs (Adipose tissue, Liver, Intestine, Muscle) as well as the involvement of hormones other than insulin

How the pathway is wired:
- Glucose leads to insb
- insb inhibits [Proteolysis]
- insb inhibits [Ketogenesis]
- insb leads to [Glycolysis]
- insb inhibits [Lipolysis]
- insb leads to Bile salts

Also drawn, without a connecting line: Methionine; Tyrosine; valine; Citrulline; Histidine; Pyruvate; Ornithine; Lysine; Malate; Phenylalanine; Lactate; Glycerol; B-OH-butyrate; Isoleucine; GCA; GCDCA; TCDCA; Hippuric acid; Hypoxanthine

Members (1): insb

Compounds: Glycerol (HMDB0000131), Isoleucine (HMDB0000172), Methionine (HMDB0000696), GCA (HMDB0000138), Glucose (HMDB0000122), Ornithine (HMDB0000214), Lactate (HMDB0000190), Arginine (HMDB0000517), Hypoxanthine (HMDB0000157), Histidine (HMDB0000177), B-OH-butyrate (HMDB0000011), GCDCA (HMDB0000637), Pyruvate (HMDB0000243), TCDCA (HMDB0000951), Malate (HMDB0000156), Tyrosine (HMDB0000158), Phenylalanine (HMDB0000159), Citrulline (HMDB0000904), Lysine (HMDB0000182), Hippuric acid (HMDB0000714), valine (HMDB0000883)

Linked pathways: Glycolysis; Lipolysis; Ketogenesis; Proteolysis
Diagram labels: Insulin
References:
- Shaham O et al. (2008) Metabolic profiling of the human response to a glucose challenge reveals distinct axes of insulin sensitivity. Mol Syst Biol. PMID 18682704